Organism: Pontibacter indicus. Proteins placed by automatic annotation (unreviewed entries).

Member: phosphatidylglycerol--prolipoprotein diacylglyceryl transferase (EC 2.5.1.145). Genes: lgt (SAMN05444128_2858, A0A1R3XPB3)
  L-cysteinyl-[prolipoprotein] + a 1,2-diacyl-sn-glycero-3-phospho-(1'-sn-glycerol) = an S-1,2-diacyl-sn-glyceryl-L-cysteinyl-[prolipoprotein] + sn-glycerol 1-phosphate + H(+) [RHEA:56712]

Pathway: lipoprotein biosynthesis (diacylglyceryl transfer) (protein modification) in Pontibacter indicus.
